Organism: Cenchrus purpureus
Source: MapMan bin assignment (PLAZA 5.0)

Genes assigned to this bin (2):
- GWHGAORA015059
- GWHGAORA058098

MapMan bin: Protein translocation > peroxisome > importomer translocation system > receptor polyubiquitination system > component Pex2
Identifier: 23.4.1.4.1
Parent bin: Protein translocation > peroxisome > importomer translocation system > receptor polyubiquitination system
